Pathway: Exopolysaccharide biosynthesis - Pseudomonas tussilaginis
KEGG pathway ptus00543
Organism: Pseudomonas tussilaginis (Prokaryotes > Bacteria > other Gammaproteobacteria > Pseudomonas)
The steps and any description are KEGG's general ones. This genome's genes are matched to them by orthology.
Only part of this genome's gene assignments is listed here.
Class: Metabolism > Glycan biosynthesis and metabolism

## Genes
- epsC (QC631_000575): serine O-acetyltransferase [K00640; EC 2.3.1.30]
- cysE (QC631_020765): serine O-acetyltransferase [K00640; EC 2.3.1.30]
